A KEGG organism pathway
Organism: Anastrepha ludens (Mexican fruit fly) (Eukaryotes > Animals > Insects > Diptera)
Projected from a reference pathway through KEGG orthologs, so not all of it need apply to this organism.

Reaction sequence 1 (genes listed for only part of it)
1. L-Tryptophan => 5-Hydroxy-L-tryptophan. Tetrahydrobiopterin + L-Tryptophan + Oxygen <=> 5-Hydroxy-L-tryptophan + Dihydrobiopterin + H2O (R01814, EC 1.14.16.4). Catalysed by tryptophan 5-monooxygenase: Trhn (128862302).
2. 5-Hydroxy-L-tryptophan => Serotonin. 5-Hydroxy-L-tryptophan <=> Serotonin + CO2 (R02701, EC 4.1.1.28). Catalysed by aromatic-L-amino-acid/L-tryptophan decarboxylase: 128864253.
3. Serotonin => N-Acetylserotonin. Acetyl-CoA + Serotonin <=> CoA + N-Acetylserotonin (R02911, EC 2.3.1.87). Catalysed by arylalkylamine N-acetyltransferase: speck (128868703).
4. N-Acetylserotonin => Melatonin. Reaction R03130. No gene is listed for this step.

Further reactions
* L-Tryptophan => L-Formylkynurenine. L-Tryptophan + Oxygen <=> L-Formylkynurenine (R00678, EC 1.13.11.11). Catalysed by tryptophan 2,3-dioxygenase: vermilion (128856307).
* L-Formylkynurenine => L-Kynurenine. L-Formylkynurenine + H2O <=> Formate + L-Kynurenine (R01959, EC 3.5.1.9). Catalysed by arylformamidase: 128863797.
* L-Kynurenine => 3-Hydroxy-L-kynurenine. L-Kynurenine + Oxygen + NADPH + H+ <=> 3-Hydroxy-L-kynurenine + NADP+ + H2O (R01960, EC 1.14.13.9). Catalysed by kynurenine 3-monooxygenase: cn (128866236).
* L-Tryptophan => Tryptamine. L-Tryptophan <=> Tryptamine + CO2 (R00685, EC 4.1.1.105, 4.1.1.28). Catalysed by aromatic-L-amino-acid/L-tryptophan decarboxylase: 128864253.
* 3-Hydroxyanthranilate => Cinnavalininate. 2 3-Hydroxyanthranilate + 4 Oxygen <=> Cinnavalininate + 2 Superoxide + 2 Hydrogen peroxide + 2 H+ (R02670, EC 1.11.1.6). Catalysed by catalase: 128860801.
* Indole-3-acetaldehyde => Indole-3-acetate. Indole-3-acetaldehyde + NAD+ + H2O <=> Indole-3-acetate + NADH + H+ (R02678, EC 1.2.1.3). Catalysed by aldehyde dehydrogenase (NAD+): 128855608, Aldh (128868331); aldehyde dehydrogenase family 7 member A1: Aldh7A1 (128862549).
* Formylanthranilate => Anthranilate. Formylanthranilate + H2O <=> Formate + Anthranilate (R00988, EC 3.5.1.9). Catalysed by arylformamidase: 128863797.
* L-Kynurenine => 4-(2-Aminophenyl)-2,4-dioxobutanoate. L-Kynurenine + 2-Oxoglutarate <=> 4-(2-Aminophenyl)-2,4-dioxobutanoate + L-Glutamate (R01956, EC 2.6.1.7). Catalysed by kynurenine---oxoglutarate transaminase / cysteine-S-conjugate beta-lyase / glutamine---phenylpyruvate transaminase: Kyat (128871647).
* 3-Hydroxy-L-kynurenine => 4-(2-Amino-3-hydroxyphenyl)-2,4-dioxobutanoate. 3-Hydroxy-L-kynurenine + 2-Oxoglutarate <=> 4-(2-Amino-3-hydroxyphenyl)-2,4-dioxobutanoate + L-Glutamate (R04171, EC 2.6.1.7). Catalysed by kynurenine---oxoglutarate transaminase / cysteine-S-conjugate beta-lyase / glutamine---phenylpyruvate transaminase: Kyat.
* 3-Hydroxykynurenamine => 4,8-Dihydroxyquinoline. 3-Hydroxykynurenamine + Oxygen <=> 4,8-Dihydroxyquinoline + Ammonia + Hydrogen peroxide (R04907, EC 1.4.3.4). Catalysed by monoamine oxidase: shps (128860817).
* 2-Oxoadipate => Glutaryl-CoA. 2-Oxoadipate + CoA + NAD+ <=> Glutaryl-CoA + CO2 + NADH + H+ (R01933, EC 1.2.1.-). Catalysed by dihydrolipoyl dehydrogenase: 128860186; 2-oxoglutarate dehydrogenase E2 component (dihydrolipoamide succinyltransferase): 128867302; 2-oxoadipate dehydrogenase E1 component: 128854755.
* Glutaryl-CoA => Crotonoyl-CoA. Glutaryl-CoA + Electron-transferring flavoprotein <=> Crotonoyl-CoA + Reduced electron-transferring flavoprotein + CO2 (R02488, EC 1.3.8.6). Catalysed by glutaryl-CoA dehydrogenase: 128862469.
* Crotonoyl-CoA => (S)-3-Hydroxybutanoyl-CoA. (S)-3-Hydroxybutanoyl-CoA <=> Crotonoyl-CoA + H2O (R03026, EC 4.2.1.17). Catalysed by enoyl-CoA hydratase: Echs1 (128868647); enoyl-CoA hydratase / long-chain 3-hydroxyacyl-CoA dehydrogenase: Mtpalpha (128863057).
* Acetoacetyl-CoA => Acetyl-CoA. 2 Acetyl-CoA <=> CoA + Acetoacetyl-CoA (R00238, EC 2.3.1.9). Catalysed by acetyl-CoA C-acetyltransferase: Acat1 (128856968), Acat2 (128862547), 128863806.
* 5-Hydroxy-N-formylkynurenine => 5-Hydroxykynurenine. 5-Hydroxy-N-formylkynurenine + H2O <=> 5-Hydroxykynurenine + Formate (R04911, EC 3.5.1.9). Catalysed by arylformamidase: 128863797.
* 5-Hydroxykynurenine => 5-Hydroxykynurenamine. 5-Hydroxykynurenamine + CO2 <=> 5-Hydroxykynurenine (R04909, EC 4.1.1.28). Catalysed by aromatic-L-amino-acid/L-tryptophan decarboxylase: 128864253.
* 5-Hydroxykynurenamine => 4,6-Dihydroxyquinoline. 5-Hydroxykynurenamine + H2O + Oxygen <=> 4,6-Dihydroxyquinoline + Ammonia + Hydrogen peroxide + H2O (R04908, EC 1.4.3.4). Catalysed by monoamine oxidase: shps.
* Serotonin => 5-Hydroxyindoleacetaldehyde. Serotonin + H2O + Oxygen <=> 5-Hydroxyindoleacetaldehyde + Ammonia + Hydrogen peroxide (R02908, EC 1.4.3.4). Catalysed by monoamine oxidase: shps.
* 5-Hydroxyindoleacetaldehyde => 5-Hydroxyindoleacetate. 5-Hydroxyindoleacetaldehyde + NAD+ + H2O <=> 5-Hydroxyindoleacetate + H+ + NADH (R04903, EC 1.2.1.3). Catalysed by aldehyde dehydrogenase (NAD+): 128855608, Aldh; aldehyde dehydrogenase family 7 member A1: Aldh7A1.
* Tryptamine => Indole-3-acetaldehyde. Tryptamine + H2O + Oxygen <=> Indole-3-acetaldehyde + Ammonia + Hydrogen peroxide (R02173, EC 1.4.3.4). Catalysed by monoamine oxidase: shps.

The pathway described above: Tryptophan metabolism - Anastrepha ludens (Mexican fruit fly)
KEGG pathway alud00380
Class: Metabolism > Amino acid metabolism
